A KEGG organism pathway
Organism: Sphaerospermopsis torques-reginae (Prokaryotes > Bacteria > Cyanobacteriota > Sphaerospermopsis)
Derived from the reference map by orthology, which does not show that the pathway is active here.
Only part of this genome's gene assignments is listed here.

Reaction sequence 1
1) L-Glutamate => L-Glutamyl 5-phosphate. ATP + L-Glutamate <=> ADP + L-Glutamyl 5-phosphate (R00239, EC 2.7.2.11). Catalysed by glutamate 5-kinase: proB (K2F26_09705).
2) L-Glutamyl 5-phosphate => L-Glutamate 5-semialdehyde. L-Glutamate 5-semialdehyde + Orthophosphate + NADP+ <=> L-Glutamyl 5-phosphate + NADPH + H+ (R03313, EC 1.2.1.41). Catalysed by glutamate-5-semialdehyde dehydrogenase: K2F26_06460, K2F26_19755.
3) L-Glutamate 5-semialdehyde <=> (S)-1-Pyrroline-5-carboxylate. L-Glutamate 5-semialdehyde <=> (S)-1-Pyrroline-5-carboxylate + H2O (R03314). Non-enzymatic.
4) (S)-1-Pyrroline-5-carboxylate <=> L-Proline. L-Proline + NADP+ <=> (S)-1-Pyrroline-5-carboxylate + NADPH + H+ (R01251, EC 1.5.1.2). Catalysed by pyrroline-5-carboxylate reductase: proC (K2F26_00190), proC (K2F26_01250).

Reaction sequence 2
1) L-Proline => (S)-1-Pyrroline-5-carboxylate. L-Proline + Quinone <=> (S)-1-Pyrroline-5-carboxylate + Hydroquinone (R01253, EC 1.5.5.2). Catalysed by RHH-type transcriptional regulator, proline utilization regulon repressor / proline dehydrogenase / delta 1-pyrroline-5-carboxylate dehydrogenase: pruA (K2F26_05085).
2) (S)-1-Pyrroline-5-carboxylate <=> L-Glutamate 5-semialdehyde. L-Glutamate 5-semialdehyde <=> (S)-1-Pyrroline-5-carboxylate + H2O (R03314). Non-enzymatic.
3) L-Glutamate 5-semialdehyde => L-Glutamate. L-Glutamate 5-semialdehyde + NADP+ + H2O <=> L-Glutamate + NADPH + H+ (R13148, EC 1.2.1.88). Catalysed by RHH-type transcriptional regulator, proline utilization regulon repressor / proline dehydrogenase / delta 1-pyrroline-5-carboxylate dehydrogenase: pruA.

Reaction sequence 3 (genes listed for only part of it)
1) L-Arginine => Agmatine. L-Arginine <=> Agmatine + CO2 (R00566, EC 4.1.1.19). Catalysed by arginine decarboxylase: speA (K2F26_22000).
2) Agmatine => Putrescine. Agmatine + H2O <=> Putrescine + Urea (R01157, EC 3.5.3.11). Catalysed by agmatinase: K2F26_11965.
3) New starting compound: S-Adenosyl-L-methionine => S-Adenosylmethioninamine. S-Adenosyl-L-methionine + H+ <=> S-Adenosylmethioninamine + CO2 (R00178, EC 4.1.1.50). Catalysed by S-adenosylmethionine decarboxylase: K2F26_20540.
4) S-Adenosylmethioninamine + Putrescine => Spermidine. Reaction R01920.

Further reactions
- N4-Acetylaminobutanal => 4-Acetamidobutanoate. N4-Acetylaminobutanal + NAD+ + H2O <=> 4-Acetamidobutanoate + NADH + H+ (R05050, EC 1.2.1.3). Catalysed by aldehyde dehydrogenase (NAD+): K2F26_19765, K2F26_21810.
- (S)-1-Pyrroline-5-carboxylate <=> L-Proline. L-Proline + NAD+ <=> (S)-1-Pyrroline-5-carboxylate + NADH + H+ (R01248, EC 1.5.1.2). Catalysed by pyrroline-5-carboxylate reductase: proC.
- L-Arginine => L-Ornithine. L-Arginine + 2 H2O <=> L-Ornithine + CO2 + 2 Ammonia (R13308, EC 3.5.3.27). Catalysed by arginine dihydrolase / ornithine cyclodeaminase: K2F26_24210.
- 4-Guanidinobutanamide => 4-Guanidinobutanoate. 4-Guanidinobutanamide + H2O <=> 4-Guanidinobutanoate + Ammonia (R03180, EC 3.5.1.4). Catalysed by amidase: K2F26_07780.
- 4-Aminobutyraldehyde => 4-Aminobutanoate. 4-Aminobutyraldehyde + NADP+ + H2O <=> 4-Aminobutanoate + NADPH + H+ (R01986, EC 1.2.1.3). Catalysed by aldehyde dehydrogenase (NAD+): K2F26_19765, K2F26_21810.
- 4-Aminobutyraldehyde => 4-Aminobutanoate. 4-Aminobutyraldehyde + NAD+ + H2O <=> 4-Aminobutanoate + NADH + H+ (R02549, EC 1.2.1.3). Catalysed by aldehyde dehydrogenase (NAD+): K2F26_19765, K2F26_21810.
- Creatinine <=> Creatine. Creatinine + H2O <=> Creatine (R01884, EC 3.5.2.10). Catalysed by creatinine amidohydrolase: K2F26_07100.
- Creatinine => N-Methylhydantoin. Creatinine + H2O <=> N-Methylhydantoin + Ammonia (R02922, EC 3.5.4.21). Catalysed by cytosine/creatinine deaminase: K2F26_11950.
- L-Glutamate 5-semialdehyde => L-Glutamate. L-Glutamate 5-semialdehyde + NAD+ + H2O <=> L-Glutamate + NADH + H+ (R00245, EC 1.2.1.88). Catalysed by RHH-type transcriptional regulator, proline utilization regulon repressor / proline dehydrogenase / delta 1-pyrroline-5-carboxylate dehydrogenase: pruA.
- (S)-1-Pyrroline-5-carboxylate => L-Glutamate. (S)-1-Pyrroline-5-carboxylate + NAD+ + 2 H2O <=> L-Glutamate + NADH + H+ (R00707, EC 1.2.1.88). Catalysed by RHH-type transcriptional regulator, proline utilization regulon repressor / proline dehydrogenase / delta 1-pyrroline-5-carboxylate dehydrogenase: pruA.
- L-1-Pyrroline-3-hydroxy-5-carboxylate => Hydroxyproline. Hydroxyproline + NAD+ <=> L-1-Pyrroline-3-hydroxy-5-carboxylate + NADH + H+ (R03291, EC 1.5.1.2). Catalysed by pyrroline-5-carboxylate reductase: proC.
- L-1-Pyrroline-3-hydroxy-5-carboxylate => Hydroxyproline. Hydroxyproline + NADP+ <=> L-1-Pyrroline-3-hydroxy-5-carboxylate + NADPH + H+ (R03293, EC 1.5.1.2). Catalysed by pyrroline-5-carboxylate reductase: proC.
- L-4-Hydroxyglutamate semialdehyde => L-erythro-4-Hydroxyglutamate. L-erythro-4-Hydroxyglutamate + NADH + H+ <=> L-4-Hydroxyglutamate semialdehyde + NAD+ + H2O (R05051, EC 1.2.1.88). Catalysed by RHH-type transcriptional regulator, proline utilization regulon repressor / proline dehydrogenase / delta 1-pyrroline-5-carboxylate dehydrogenase: pruA.
- L-erythro-4-Hydroxyglutamate => (4R)-4-Hydroxy-2-oxoglutarate. L-erythro-4-Hydroxyglutamate + 2-Oxoglutarate <=> (4R)-4-Hydroxy-2-oxoglutarate + L-Glutamate (R05052, EC 2.6.1.1). Catalysed by aspartate aminotransferase: K2F26_03750.
- L-1-Pyrroline-3-hydroxy-5-carboxylate => L-erythro-4-Hydroxyglutamate. L-1-Pyrroline-3-hydroxy-5-carboxylate + NAD+ + 2 H2O <=> L-erythro-4-Hydroxyglutamate + NADH + H+ (R04444, EC 1.2.1.88). Catalysed by RHH-type transcriptional regulator, proline utilization regulon repressor / proline dehydrogenase / delta 1-pyrroline-5-carboxylate dehydrogenase: pruA.
- L-1-Pyrroline-3-hydroxy-5-carboxylate => L-erythro-4-Hydroxyglutamate. L-1-Pyrroline-3-hydroxy-5-carboxylate + NADP+ + 2 H2O <=> L-erythro-4-Hydroxyglutamate + NADPH + H+ (R04445, EC 1.2.1.88). Catalysed by RHH-type transcriptional regulator, proline utilization regulon repressor / proline dehydrogenase / delta 1-pyrroline-5-carboxylate dehydrogenase: pruA.
- L-Ornithine <=> L-Proline. L-Ornithine <=> L-Proline + Ammonia (R00671, EC 4.3.1.12). Catalysed by arginine dihydrolase / ornithine cyclodeaminase: K2F26_24210.

This pathway is Arginine and proline metabolism - Sphaerospermopsis torques-reginae.
KEGG pathway stoq00330
Class: Metabolism > Amino acid metabolism

Modules complete in this genome
- Proline biosynthesis, glutamate => proline (M00015)
- Proline degradation, proline => glutamate (M00970)
